One subsystem of Lactobacillus nantensis DSM 16982 (Tjmoutinho/Lactobacillus), a genome-scale metabolic model of Companilactobacillus nantensis: 3 reactions and 2 genes.
The model file names no subsystems; reactions are grouped by the subsystem or pathway that their identifiers have in BiGG, VMH, KEGG or MetaCyc, so a group may be only a fragment of its pathway.

reaction | equation | compartment | EC | gene rule | PMID
ammonium-hydroxide:NADP+ oxidoreductase | 3 NADH + 5 H+ + Nitrite -> 2 H2O + 3 NAD + NH3 | cytosol | 1.6.6.-, 1.7.1.15, 1.7.1.4 | 1423774_._3_._peg_._809 | -
nitrite:NADP+ oxidoreductase | H2O + NADP + Nitrite <-> NADPH + H+ + Nitrate | cytosol | 1.7.1.2, 1.7.1.3 | 1423774_._3_._peg_._2732 | -
Nitrite reductase (NAD(P)H) | 3 NADPH + 5 H+ + Nitrite -> 2 H2O + 3 NADP + NH3 | cytosol | 1.7.1.4 | 1423774_._3_._peg_._809 | -

Genes: 1423774_._3_._peg_._809, 1423774_._3_._peg_._2732

Subsystem: Nitrogen metabolism